Wybutosine-tRNA(Phe) biosynthesis in Cynoglossus semilaevis

Class: tRNA modification. Proteins placed by automatic annotation (unreviewed entries).

Member: tRNA 4-demethylwyosine synthase (AdoMet-dependent) (EC 4.1.3.44). Genes: ENSCSEG00000005810.1 (A0A3P8V9G4)
  N(1)-methylguanosine(37) in tRNA(Phe) + pyruvate + S-adenosyl-L-methionine = 4-demethylwyosine(37) in tRNA(Phe) + 5'-deoxyadenosine + L-methionine + CO2 + H2O [RHEA:36347]
Member: tRNA(Phe) 7-[(3-amino-3-carboxypropyl)-4-demethylwyosine(37)-N(4)]-methyltransferase (EC 2.1.1.282). Genes: ENSCSEG00000021219.1 (A0A3P8X075)
  4-demethyl-7-[(3S)-3-amino-3-carboxypropyl]wyosine(37) in tRNA(Phe) + S-adenosyl-L-methionine = 7-[(3S)-3-amino-3-carboxypropyl]wyosine(37) in tRNA(Phe) + S-adenosyl-L-homocysteine + H(+) [RHEA:36635]
Member: tRNA(Phe) {7-[3-amino-3-(methoxycarbonyl)propyl]wyosine(37)-N}-methoxycarbonyltransferase (EC 2.3.1.231); tRNA(Phe) [7-(3-amino-3-carboxypropyl)wyosine(37)-O]-methyltransferase (EC 2.1.1.290). Genes: ENSCSEG00000002829.1 (A0A3P8UR88)
  7-[(3S)-(3-amino-3-methoxycarbonyl)propyl]wyosine(37) in tRNA(Phe) + S-adenosyl-L-methionine + CO2 = wybutosine(37) in tRNA(Phe) + S-adenosyl-L-homocysteine + 2 H(+) [RHEA:37119]
  7-[(3S)-3-amino-3-carboxypropyl]wyosine(37) in tRNA(Phe) + S-adenosyl-L-methionine = 7-[(3S)-(3-amino-3-methoxycarbonyl)propyl]wyosine(37) in tRNA(Phe) + S-adenosyl-L-homocysteine [RHEA:36903]
Other members. Genes: ENSCSEG00000005810.1 (A0A3P8V9G9)
